Organism: Serratia ficaria. Proteins placed by automatic annotation (unreviewed entries).

Sub-pathway: prephenate from chorismate
Step 1 of 1: chorismate mutase (EC 5.4.99.5). Genes: pheA2 (SAMEA4384070_02134, A0A240BZ77)
  chorismate = prephenate [RHEA:13897]
Step 1 of 1: chorismate mutase (EC 5.4.99.5); prephenate dehydrogenase (EC 1.3.1.12). Genes: tyrA (SAMEA4384070_00903, A0A240B1E7)
  chorismate = prephenate [RHEA:13897]
  prephenate + NAD(+) = 3-(4-hydroxyphenyl)pyruvate + CO2 + NADH [RHEA:13869]
Step 1 of 1: chorismate mutase (EC 5.4.99.5); prephenate dehydratase (EC 4.2.1.51). Genes: pheA (SAMEA4384070_00904, A0A240B1Q5)
  chorismate = prephenate [RHEA:13897]
  prephenate + H(+) = 3-phenylpyruvate + CO2 + H2O [RHEA:21648]

Pathway: prephenate biosynthesis (metabolic intermediate biosynthesis) in Serratia ficaria.
